Chromatin organisation > post-translational histone modification > histone acetylation > NuA4 histone acetyltransferase complex > TINTIN module > methylation reader component MRG
Cenchrus purpureus, MapMan bin assignment (PLAZA 5.0)

Identifier: 12.3.1.1.3.2
Parent bin: Chromatin organisation > post-translational histone modification > histone acetylation > NuA4 histone acetyltransferase complex > TINTIN module

Genes assigned to this bin (1):
- GWHGAORA016237
